Target: Il23r
Organism: Mus musculus (translated from human by orthology)
Identifier: G5E8U4

Regulation collected from pathway and interaction resources:
1. Il12b (Interleukin-12 subunit beta) activates Il23r [CellCall, CellTalkDB, Fantom5, Guide2Pharma, HINT, InnateDB, Ramilowski2015, STRING, Wang, connectomeDB2020, iTALK; PMID 17587057, 29287995, 33606986, 38287195, 12023369]
2. Il23a (Interleukin-23 subunit alpha) activates Il23r [CellCall, CellTalkDB, Fantom5, Guide2Pharma, HINT, HPMR, HPRD, InnateDB, KEGG, Lit-BM-17, Ramilowski2015, SIGNOR, STRING, SignaLink3, UniProt, Wang, connectomeDB2020, iTALK; PMID 12023369, 29287995, 33606986, 38287195, 23331499]
3. Il12rb1 (Interleukin-12 receptor subunit beta-1) activates Il23r [HINT, HPRD, InnateDB, Wang; PMID 12023369, 38287195]
4. Cntn1 (Contactin-1) acts on Il23r [Cellinker; PMID 32589946]
5. Jak2 (Tyrosine-protein kinase JAK2) activates Il23r [HPRD, PhosphoPoint, Wang; PMID 12023369]
6. Tyk2 activates Il23r [Cellinker, Wang; PMID 12023369]
7. Signalling regulators without a cited paper, each inhibits Il23r: Cbl, Cblb, Cblc, Ifng, Ptpn6, Socs1, Socs2, Socs3, Socs4, Socs5 [Wang]
8. Foxp3 (Forkhead box protein P3) regulates transcription of Il23r [HTRIdb; PMID 20554955]
9. Rorc induces transcription of Il23r [ExTRI, NTNU.Curated; PMID 20486123]
10. Transcription factors without a cited paper, each regulates transcription of Il23r: Smad4 [JASPAR, KEGG, DoRothEA confidence C]
11. Binding partners, no direction known: Smad2 [KEGG]